# Tryptophan metabolism - Vulcanisaeta moutnovskia
KEGG pathway vmo00380
Organism: Vulcanisaeta moutnovskia (Prokaryotes > Archaea > Thermoproteota > Vulcanisaeta)
Derived from the reference map by orthology, which does not show that the pathway is active here.
Class: Metabolism > Amino acid metabolism

## Reactions
  Indole-3-acetaldehyde => Indole-3-acetate. Indole-3-acetaldehyde + NAD+ + H2O <=> Indole-3-acetate + NADH + H+ (R02678, EC 1.2.1.3). Catalysed by aldehyde dehydrogenase (NAD+): VMUT_1167.
  2-Oxoadipate => Glutaryl-CoA. 2-Oxoadipate + CoA + NAD+ <=> Glutaryl-CoA + CO2 + NADH + H+ (R01933, EC 1.2.1.-). Catalysed by dihydrolipoyl dehydrogenase: VMUT_0947.
  Acetoacetyl-CoA => Acetyl-CoA. 2 Acetyl-CoA <=> CoA + Acetoacetyl-CoA (R00238, EC 2.3.1.9). Catalysed by acetyl-CoA C-acetyltransferase: VMUT_0215, VMUT_0378, VMUT_1227, VMUT_1228, VMUT_1376, VMUT_2294.
  5-Hydroxyindoleacetaldehyde => 5-Hydroxyindoleacetate. 5-Hydroxyindoleacetaldehyde + NAD+ + H2O <=> 5-Hydroxyindoleacetate + H+ + NADH (R04903, EC 1.2.1.3). Catalysed by aldehyde dehydrogenase (NAD+): VMUT_1167.
